Glycine, serine, alanine, and threonine metabolism in Clostridium saudiense JCC
Subsystem of AGORA2 Clostridium saudiense JCC, a genome-scale metabolic model of Clostridium saudiense JCC, version 2.01. It holds 12 reactions and 16 genes.

1. aspartate kinase, irreversible (ASPKi)
   L-aspartate + ATP => 4-Phospho-L-aspartate + ADP  (cytosol)
   Genes: Clostridium_saudiense_JCC.RAST.CDS.1166 or Clostridium_saudiense_JCC.RAST.CDS.181

2. aspartate-semialdehyde dehydrogenase (ASAD), EC 1.2.1.11
   L-Aspartate 4-semialdehyde + NADP+ + phosphate <=> 4-Phospho-L-aspartate + H+ + NADPH  (cytosol)
   Genes: Clostridium_saudiense_JCC.RAST.CDS.2853
   MetaNetX MNXR832

3. homoserine dehydrogenase (NADH) (HSDx), EC 1.1.1.3
   L-homoserine + NAD+ <=> L-Aspartate 4-semialdehyde + H+ + NADH  (cytosol)
   Genes: Clostridium_saudiense_JCC.RAST.CDS.2625 or Clostridium_saudiense_JCC.RAST.CDS.3158 or Clostridium_saudiense_JCC.RAST.CDS.2621
   MetaNetX MNXR3044

4. homoserine dehydrogenase (NADPH) (HSDy), EC 1.1.1.3
   L-homoserine + NADP+ <=> L-Aspartate 4-semialdehyde + H+ + NADPH  (cytosol)
   Genes: Clostridium_saudiense_JCC.RAST.CDS.2621 or Clostridium_saudiense_JCC.RAST.CDS.3158 or Clostridium_saudiense_JCC.RAST.CDS.2625
   MetaNetX MNXR3045

5. homoserine kinase (HSK), EC 2.7.1.39
   ATP + L-homoserine => ADP + H+ + O-phosphonato-L-homoserine(2-)  (cytosol)
   Genes: Clostridium_saudiense_JCC.RAST.CDS.320
   Rhea 13988; KEGG R01771; MetaNetX MNXR100737

6. Threonine Synthase (THRS), EC 4.2.3.1
   H2O + O-phosphonato-L-homoserine(2-) => phosphate + L-threonine  (cytosol)
   Genes: Clostridium_saudiense_JCC.RAST.CDS.321
   KEGG R01466; MetaNetX MNXR104846

7. L-Threonine Deaminase (THRD_L), EC 4.3.1.19
   L-threonine => 2-Oxobutanoate + Ammonium  (cytosol)
   Genes: Clostridium_saudiense_JCC.RAST.CDS.1977
   KEGG R00996; MetaNetX MNXR104714

8. 3-Phospho-D-glycerateNAD+ 2-oxidoreductase (PGCDr), EC 1.1.1.95
   3-Phospho-D-glycerate + NAD+ <=> 3-phosphonatooxypyruvate(3-) + H+ + NADH  (cytosol)
   Genes: Clostridium_saudiense_JCC.RAST.CDS.1090 or Clostridium_saudiense_JCC.RAST.CDS.1514
   MetaNetX MNXR4184

9. Phosphoserine Transaminase (PSERT), EC 2.6.1.52
   3-phosphonatooxypyruvate(3-) + L-glutamate => 2-Oxoglutarate + O-Phospho-L-serine  (cytosol)
   Genes: Clostridium_saudiense_JCC.RAST.CDS.1516
   Rhea 14332; KEGG R04173; MetaNetX MNXR103225

10. Phosphoserine Phosphatase (L-Serine) (PSP_L), EC 3.1.3.3
   H2O + O-Phospho-L-serine => phosphate + L-serine  (cytosol)
   Genes: Clostridium_saudiense_JCC.RAST.CDS.327 or Clostridium_saudiense_JCC.RAST.CDS.712
   Rhea 21211; KEGG R00582; MetaNetX MNXR103260

11. Glycine Hydroxymethyltransferase, Reversible (GHMT2r), EC 2.1.2.1
   L-serine + 5,6,7,8-Tetrahydrofolate <=> Glycine + H2O + 5,10-Methylenetetrahydrofolate  (cytosol)
   Genes: Clostridium_saudiense_JCC.RAST.CDS.252
   Rhea 15484; KEGG R00945; MetaNetX MNXR100142

12. sarcosine oxidase (SARCOX), EC 1.5.3.1
   H2O + O2 + Sarcosine => formaldehyde + Glycine + Hydrogen peroxide  (cytosol)
   Genes: Clostridium_saudiense_JCC.RAST.CDS.2869 and unknown gene
   MetaNetX MNXR4772